Organism: Aeropyrum camini SY1 = JCM 12091. Proteins placed by automatic annotation (unreviewed entries).

Sub-pathway: (R)-mevalonate from acetyl-CoA
Step 3 of 3: hydroxymethylglutaryl-CoA reductase (NADPH) (EC 1.1.1.34). Genes: hmgA (ACAM_1174, U3TF99)
  (R)-mevalonate + 2 NADP(+) + CoA = (3S)-3-hydroxy-3-methylglutaryl-CoA + 2 NADPH + 2 H(+) [RHEA:15989]

Pathway: (R)-mevalonate biosynthesis (metabolic intermediate biosynthesis) in Aeropyrum camini SY1 = JCM 12091.
